Organism: Orbus hercynius. Proteins placed by automatic annotation (unreviewed entries).

Member: ribonucleoside-diphosphate reductase (EC 1.17.4.1). Genes: DES39_2061 (A0A495RAI6)
  a 2'-deoxyribonucleoside 5'-diphosphate + [thioredoxin]-disulfide + H2O = a ribonucleoside 5'-diphosphate + [thioredoxin]-dithiol [RHEA:23252]
Other members. Genes: DES39_2062 (A0A495RBE6)

Pathway: DNA replication (genetic information processing) in Orbus hercynius.
